# Protein biosynthesis > ribosome biogenesis > small ribosomal subunit (SSU) > SSU proteome > component RPS5

Organism: Brassica oleracea
Source: MapMan bin assignment (PLAZA 5.0)

Genes assigned to this bin (7):
- BolC1t05279H
- BolC3t14813H
- BolC3t16802H
- BolC4t22667H
- BolC4t22731H
- BolC4t28080H
- BolC5t34268H

Identifier: 17.1.3.1.6
Parent bin: Protein biosynthesis > ribosome biogenesis > small ribosomal subunit (SSU) > SSU proteome
